Organism: Pseudideonella sakaiensis. Proteins placed by automatic annotation (unreviewed entries).

Member: anhydro-N-acetylmuramic acid kinase (EC 2.7.1.170). Genes: anmK (ISF6_4699, A0A0K8NW55)
  1,6-anhydro-N-acetyl-beta-muramate + ATP + H2O = N-acetyl-D-muramate 6-phosphate + ADP + H(+) [RHEA:24952]

Pathway: 1,6-anhydro-N-acetylmuramate degradation (amino-sugar metabolism) in Pseudideonella sakaiensis.
